L-histidine biosynthesis in Oceanobacillus arenosus

Class: Amino-acid biosynthesis. Proteins placed by automatic annotation (unreviewed entries).

Sub-pathway: L-histidine from 5-phospho-alpha-D-ribose 1-diphosphate
Step 1 of 9: ATP phosphoribosyltransferase (EC 2.4.2.17). Genes: hisG (CWR48_14380, A0A3D8PPE3)
  1-(5-phospho-beta-D-ribosyl)-ATP + diphosphate = 5-phospho-alpha-D-ribose 1-diphosphate + ATP [RHEA:18473]
Step 3 of 9: phosphoribosyl-AMP cyclohydrolase (EC 3.5.4.19); phosphoribosyl-ATP diphosphatase (EC 3.6.1.31). Genes: hisI (CWR48_14350, A0A3D8PPZ5)
  1-(5-phospho-beta-D-ribosyl)-5'-AMP + H2O = 1-(5-phospho-beta-D-ribosyl)-5-[(5-phospho-beta-D-ribosylamino)methylideneamino]imidazole-4-carboxamide [RHEA:20049]
  1-(5-phospho-beta-D-ribosyl)-ATP + H2O = 1-(5-phospho-beta-D-ribosyl)-5'-AMP + diphosphate + H(+) [RHEA:22828]
Step 4 of 9: 1-(5-phosphoribosyl)-5-[(5-phosphoribosylamino)methylideneamino]imidazole-4-carboxamide isomerase (EC 5.3.1.16). Genes: hisA (CWR48_14360, A0A3D8PNM4)
  1-(5-phospho-beta-D-ribosyl)-5-[(5-phospho-beta-D-ribosylamino)methylideneamino]imidazole-4-carboxamide = 5-[(5-phospho-1-deoxy-D-ribulos-1-ylimino)methylamino]-1-(5-phospho-beta-D-ribosyl)imidazole-4-carboxamide [RHEA:15469]
Step 5 of 9: imidazole glycerol-phosphate synthase (EC 4.3.2.10). Genes: hisF (CWR48_14355, A0A3D8PLV0)
  5-[(5-phospho-1-deoxy-D-ribulos-1-ylimino)methylamino]-1-(5-phospho-beta-D-ribosyl)imidazole-4-carboxamide + L-glutamine = D-erythro-1-(imidazol-4-yl)glycerol 3-phosphate + 5-amino-1-(5-phospho-beta-D-ribosyl)imidazole-4-carboxamide + L-glutamate + H(+) [RHEA:24793]
Step 5 of 9: imidazole glycerol-phosphate synthase (EC 4.3.2.10); glutaminase (EC 3.5.1.2). Genes: hisH (CWR48_14365, A0A3D8PPD7)
  5-[(5-phospho-1-deoxy-D-ribulos-1-ylimino)methylamino]-1-(5-phospho-beta-D-ribosyl)imidazole-4-carboxamide + L-glutamine = D-erythro-1-(imidazol-4-yl)glycerol 3-phosphate + 5-amino-1-(5-phospho-beta-D-ribosyl)imidazole-4-carboxamide + L-glutamate + H(+) [RHEA:24793]
  L-glutamine + H2O = L-glutamate + NH4(+) [RHEA:15889]
Step 6 of 9: imidazoleglycerol-phosphate dehydratase (EC 4.2.1.19). Genes: hisB (CWR48_14370, A0A3D8PPC5)
  D-erythro-1-(imidazol-4-yl)glycerol 3-phosphate = 3-(imidazol-4-yl)-2-oxopropyl phosphate + H2O [RHEA:11040]
Step 7 of 9: histidinol-phosphate transaminase (EC 2.6.1.9). Genes: hisC (CWR48_04025, A0A3D8PZA3)
  L-histidinol phosphate + 2-oxoglutarate = 3-(imidazol-4-yl)-2-oxopropyl phosphate + L-glutamate [RHEA:23744]
Step 8 of 9: histidinol-phosphatase (EC 3.1.3.15). Genes: CWR48_14390 (A0A3D8PLY5), CWR48_13640 (A0A3D8PNU5)
  L-histidinol phosphate + H2O = L-histidinol + phosphate [RHEA:14465]
Step 9 of 9: histidinol dehydrogenase (EC 1.1.1.23). Genes: hisD (CWR48_14375, A0A3D8PLZ9)
  L-histidinol + 2 NAD(+) + H2O = L-histidine + 2 NADH + 3 H(+) [RHEA:20641]

Not placed at a step:
Other members. Genes: hisZ (CWR48_14385, A0A3D8PN72)
